# Phytohormone action > brassinosteroid > biosynthesis > steroid 3-dehydrogenase (CPD)

Organism: Pisum sativum
Source: MapMan bin assignment (PLAZA 5.0)

Genes assigned to this bin (2):
- Psat2g033480
- Psat5g128080

Identifier: 11.3.1.2
Parent bin: Phytohormone action > brassinosteroid > biosynthesis
